Organism: Sphingopyxis bauzanensis. Proteins placed by automatic annotation (unreviewed entries).

Sub-pathway: CDP-diacylglycerol from sn-glycerol 3-phosphate
Step 1 of 3: glycerol-3-phosphate 1-O-acyltransferase (EC 2.3.1.15). Genes: CDQ92_15745 (A0A246JPE5)
  sn-glycerol 3-phosphate + an acyl-CoA = a 1-acyl-sn-glycero-3-phosphate + CoA [RHEA:15325]
Step 2 of 3: 1-acylglycerol-3-phosphate O-acyltransferase (EC 2.3.1.51). Genes: CDQ92_15750 (A0A246JQH6)
  a 1-acyl-sn-glycero-3-phosphate + an acyl-CoA = a 1,2-diacyl-sn-glycero-3-phosphate + CoA [RHEA:19709]
Step 3 of 3: phosphatidate cytidylyltransferase (EC 2.7.7.41). Genes: CDQ92_01410 (A0A246K0A4)
  a 1,2-diacyl-sn-glycero-3-phosphate + CTP + H(+) = a CDP-1,2-diacyl-sn-glycerol + diphosphate [RHEA:16229]

Pathway: CDP-diacylglycerol biosynthesis (phospholipid metabolism) in Sphingopyxis bauzanensis.
